# Fructose and mannose metabolism - Alligator sinensis (Chinese alligator)
KEGG pathway asn00051
Organism: Alligator sinensis (Chinese alligator) (Eukaryotes > Animals > Reptiles > Crocodylia)
Projected from a reference pathway through KEGG orthologs, so not all of it need apply to this organism.
Class: Metabolism > Carbohydrate metabolism

## GDP-Man biosynthesis, Man => GDP-Man (module M01015, complete in this genome)
1. D-Mannose => D-Mannose 6-phosphate. ATP + D-Mannose <=> ADP + D-Mannose 6-phosphate (R01326, EC 2.7.1.1). Catalysed by hexokinase: 102369501, 102370019, HK1 (102374810), 102375051, 102385635.
2. D-Mannose 6-phosphate <=> D-Mannose 1-phosphate (R01818, EC 5.4.2.8). Catalysed by phosphomannomutase: PMM2 (102372851), PMM1 (102376882).
3. D-Mannose 1-phosphate => GDP-mannose. GTP + D-Mannose 1-phosphate <=> Diphosphate + GDP-mannose (R00885, EC 2.7.7.13). Catalysed by mannose-1-phosphate guanylyltransferase: GMPPA (102372006), GMPPB (102379115).

## GDP-L-Fuc biosynthesis, GDP-Man => GDP-L-Fuc (module M01016, complete in this genome)
1. GDP-mannose => GDP-4-dehydro-6-deoxy-D-mannose. GDP-mannose <=> GDP-4-dehydro-6-deoxy-D-mannose + H2O (R00888, EC 4.2.1.47). Catalysed by GDPmannose 4,6-dehydratase: GMDS (102370873).
2. GDP-4-dehydro-6-deoxy-D-mannose => GDP-L-fucose. GDP-L-fucose + NADP+ <=> GDP-4-dehydro-6-deoxy-D-mannose + NADPH + H+ (R05692, EC 1.1.1.271). Catalysed by GDP-L-fucose synthase: GFUS (102369669).

## Further reactions
D-Fructose 6-phosphate <=> D-Mannose 6-phosphate. D-Mannose 6-phosphate <=> D-Fructose 6-phosphate (R00772, EC 5.3.1.8). Catalysed by mannose-6-phosphate isomerase: MPI (102379613).
D-Fructose => D-Fructose 6-phosphate. ATP + D-Fructose <=> ADP + D-Fructose 6-phosphate (R00760, EC 2.7.1.1). Catalysed by hexokinase: 102369501, 102370019, HK1, 102375051, 102385635.
D-Fructose 6-phosphate => D-Fructose 1,6-bisphosphate. ATP + D-Fructose 6-phosphate <=> ADP + D-Fructose 1,6-bisphosphate (R00756, EC 2.7.1.11). Catalysed by 6-phosphofructokinase 1: PFKM (102372324), PFKP (102372557), PFKL (102381752).
D-Fructose 1,6-bisphosphate => D-Fructose 6-phosphate. D-Fructose 1,6-bisphosphate + H2O <=> D-Fructose 6-phosphate + Orthophosphate (R00762, EC 3.1.3.11). Catalysed by fructose-1,6-bisphosphatase I: 102383341, 102383601.
D-Fructose 1,6-bisphosphate <=> D-Glyceraldehyde 3-phosphate. D-Fructose 1,6-bisphosphate <=> Glycerone phosphate + D-Glyceraldehyde 3-phosphate (R01068, EC 4.1.2.13). Catalysed by fructose-bisphosphate aldolase, class I: ALDOC (102370183), ALDOA (102376922), ALDOB (102388808).
D-Glyceraldehyde 3-phosphate <=> Glycerone phosphate (R01015, EC 5.3.1.1). Catalysed by triosephosphate isomerase (TIM): TPI1 (102376001).
beta-D-Fructose 2,6-bisphosphate => D-Fructose 6-phosphate. beta-D-Fructose 2,6-bisphosphate + H2O <=> D-Fructose 6-phosphate + Orthophosphate (R00763, EC 3.1.3.46). Catalysed by 6-phosphofructo-2-kinase / fructose-2,6-biphosphatase 3: PFKFB3 (102388562); fructose-2,6-bisphosphatase: CCND2 (102388866); 6-phosphofructo-2-kinase / fructose-2,6-biphosphatase 2: PFKFB2 (102371042); 6-phosphofructo-2-kinase / fructose-2,6-biphosphatase 4: PFKFB4 (102388195).
D-Fructose => D-Fructose 1-phosphate. ATP + D-Fructose <=> ADP + D-Fructose 1-phosphate (R00866, EC 2.7.1.3). Catalysed by ketohexokinase: KHK (102372834).
D-Fructose 1-phosphate <=> Glycerone phosphate + D-Glyceraldehyde (R02568, EC 4.1.2.13). Catalysed by fructose-bisphosphate aldolase, class I: ALDOC, ALDOA, ALDOB.
D-Glyceraldehyde => D-Glyceraldehyde 3-phosphate. ATP + D-Glyceraldehyde <=> ADP + D-Glyceraldehyde 3-phosphate (R01059, EC 2.7.1.28). Catalysed by triose/dihydroxyacetone kinase / FAD-AMP lyase (cyclizing): TKFC (102380822).
beta-D-Fructose 2,6-bisphosphate => beta-D-Fructose 6-phosphate. beta-D-Fructose 2,6-bisphosphate + H2O <=> beta-D-Fructose 6-phosphate + Orthophosphate (R02731, EC 3.1.3.46). Catalysed by 6-phosphofructo-2-kinase / fructose-2,6-biphosphatase 3: PFKFB3; fructose-2,6-bisphosphatase: CCND2.
D-Sorbitol <=> D-Fructose. D-Sorbitol + NAD+ <=> D-Fructose + NADH + H+ (R00875, EC 1.1.1.14). Catalysed by L-iditol 2-dehydrogenase: SORD (102385752).
D-Sorbitol <=> alpha-D-Glucose. D-Sorbitol + NADP+ <=> alpha-D-Glucose + NADPH + H+ (R01787, EC 1.1.1.21). Catalysed by aldehyde reductase: 102372371, 102373549.
L-Fucose => L-Fucose 1-phosphate. ATP + L-Fucose <=> ADP + L-Fucose 1-phosphate (R03161, EC 2.7.1.52). Catalysed by fucokinase: FCSK (102368059).
L-Fucose 1-phosphate <=> GDP-L-fucose. GTP + L-Fucose 1-phosphate <=> Diphosphate + GDP-L-fucose (R01951, EC 2.7.7.30). Catalysed by fucose-1-phosphate guanylyltransferase: FPGT (102386171).
L-Fucose => L-Fucono-1,5-lactone. L-Fucose + NAD+ <=> L-Fucono-1,5-lactone + NADH + H+ (R08926, EC 1.1.1.122). Catalysed by D-threo-aldose 1-dehydrogenase: HSD17B14 (102377059).
L-Fuconate => 2-Dehydro-3-deoxy-L-fuconate. L-Fuconate <=> 2-Dehydro-3-deoxy-L-fuconate + H2O (R03688, EC 4.2.1.68). Catalysed by L-fuconate dehydratase: ENOSF1 (102376627).

## Modules complete in this genome
GDP-L-Fuc biosynthesis, GDP-Man => GDP-L-Fuc (M01016)
GDP-Man biosynthesis, Man => GDP-Man (M01015)
GDP-Man biosynthesis, Fru-6P => GDP-Man (M01000)
